CFHR5: predicted functional interactions
Reactome functional interaction network. Organism: Homo sapiens.

- CFHR5 has a predicted functional interaction (classifier score) with C8A (0.89), C8B (0.89), CFHR1 (0.97), MASP1 (0.89).